# Cellular respiration > tricarboxylic acid cycle > succinate dehydrogenase complex

Organism: Chenopodium quinoa
Source: MapMan bin assignment (PLAZA 5.0)

Cellular respiration > tricarboxylic acid cycle > succinate dehydrogenase complex > components (18):
- LOC110682479 (succinate dehydrogenase [ubiquinone] flavoprotein subunit, mitochondrial-like)
- LOC110740304 (succinate dehydrogenase [ubiquinone] iron-sulfur subunit 2, mitochondrial-like)
- LOC110681710 (succinate dehydrogenase [ubiquinone] iron-sulfur subunit 3, mitochondrial-like)
- AUR62020205
- LOC110702017 (succinate dehydrogenase [ubiquinone] cytochrome b subunit, mitochondrial-like)
- AUR62005148
- LOC110700449 (succinate dehydrogenase subunit 7A, mitochondrial-like)
- LOC110688188 (succinate dehydrogenase subunit 6, mitochondrial-like)
- LOC110709238 (succinate dehydrogenase subunit 5, mitochondrial-like)
- LOC110737771 (succinate dehydrogenase subunit 5, mitochondrial-like)
- LOC110736916 (succinate dehydrogenase [ubiquinone] flavoprotein subunit, mitochondrial-like)
- LOC110685786 (succinate dehydrogenase [ubiquinone] flavoprotein subunit, mitochondrial-like)
- LOC110717784 (succinate dehydrogenase [ubiquinone] iron-sulfur subunit 3, mitochondrial-like)
- AUR62031035
- AUR62016730
- LOC110711834 (succinate dehydrogenase [ubiquinone] iron-sulfur subunit 2, mitochondrial-like)
- AUR62012872
- AUR62011331

Cellular respiration > tricarboxylic acid cycle > succinate dehydrogenase complex > assembly (5):
LOC110690203, LOC110710061, AUR62013031, AUR62032207, AUR62010038

Identifier: 2.3.6
Parent bin: Cellular respiration > tricarboxylic acid cycle
Child terms with annotated genes: Cellular respiration > tricarboxylic acid cycle > succinate dehydrogenase complex > components (18); Cellular respiration > tricarboxylic acid cycle > succinate dehydrogenase complex > assembly (5)
